SERPINF1
Organism: Homo sapiens
Evidence: text mining, prediction, high-throughput screens or automatic expansion of pathway diagrams; not curated as such by hand
Identifier: P36955
Protein name: Pigment epithelium-derived factor

Text-mined or predicted regulation:
1. TP73 (Tumor protein p73) induces transcription of SERPINF1 [ExTRI, GEREDB; PMID 15856012, 18546269]
2. AR (Androgen receptor) regulates transcription of SERPINF1 [ARACNe-GTEx, HTRIdb, RegNetwork, TRED, DoRothEA confidence D; PMID 20610535]
3. NCOR1 (Nuclear receptor corepressor 1) induces transcription of SERPINF1 [ExTRI; PMID 19608741]
4. NFATC2 (Nuclear factor of activated T-cells, cytoplasmic 2) induces transcription of SERPINF1 [ExTRI; PMID 15184502]
5. RARA (Retinoic acid receptor alpha) induces transcription of SERPINF1 [ExTRI, RegNetwork, TRED, DoRothEA confidence D; PMID 19608741]
6. TP53 (Cellular tumor antigen p53) induces transcription of SERPINF1 [ExTRI; PMID 15856012]
7. TP63 (Tumor protein 63) induces transcription of SERPINF1 [ExTRI; PMID 15856012]
8. Transcription factors without a cited paper, each regulates transcription of SERPINF1: ATF4, ETV4, HBP1, HHEX, TGIF2, ZHX2 [ReMap, DoRothEA confidence D]; CEBPA, CTCF, E2F1, FOXA1, HNF4A, TFAP2C [PAZAR, DoRothEA confidence D]; E2F6, GABPA, MAX, NR2C2, YY1 [ENCODE-distal]; EGR1 [ENCODE-distal, PAZAR, DoRothEA confidence D]; SPI1 [ARACNe-GTEx, PAZAR, DoRothEA confidence D]